Organism: Halarcobacter mediterraneus. Proteins placed by automatic annotation (unreviewed entries).

Sub-pathway: D-glyceraldehyde 3-phosphate and beta-D-fructose 6-phosphate from D-ribose 5-phosphate and D-xylulose 5-phosphate (non-oxidative stage)
Step 2 of 3: transaldolase (EC 2.2.1.2). Genes: tal (CP965_06790, A0A4V1M1F7)
  D-sedoheptulose 7-phosphate + D-glyceraldehyde 3-phosphate = D-erythrose 4-phosphate + beta-D-fructose 6-phosphate [RHEA:17053]

Pathway: pentose phosphate pathway (carbohydrate degradation) in Halarcobacter mediterraneus.
